Organism: Cordyceps militaris CM01. Proteins placed by automatic annotation (unreviewed entries).

Other members. Genes: CCM_08607 (G3JRW9)

Pathway: biotin biosynthesis (cofactor biosynthesis) in Cordyceps militaris CM01.
